A KEGG organism pathway
Organism: Xylanimonas allomyrinae (Prokaryotes > Bacteria > Actinomycetota > Xylanimonas)
The steps and any description are KEGG's general ones. This genome's genes are matched to them by orthology.
Only part of this genome's gene assignments is listed here.

## Genes
  ligA (ET495_07865): NAD-dependent DNA ligase LigA [K01972; EC 6.5.1.2]
  dnaB (ET495_12780): replicative DNA helicase [K02314; EC 5.6.2.3]
  ET495_06825: DNA primase [K02316; EC 2.7.7.101]
  polA (ET495_03725): DNA polymerase I [K02335; EC 2.7.7.7]
  ET495_02675: DNA polymerase III subunit alpha [K02337; EC 2.7.7.7]
  ET495_13010: DNA polymerase III subunit beta [K02338; EC 2.7.7.7]
  holA (ET495_07240): DNA polymerase III subunit delta [K02340; EC 2.7.7.7]
  ET495_14765: DNA polymerase III subunit delta' [K02341; EC 2.7.7.7]
  ET495_16125: DNA polymerase III subunit epsilon [K02342; EC 2.7.7.7]
  ET495_02045: ribonuclease HII [K03470; EC 3.1.26.4]
  ET495_06545: bifunctional RNase H/acid phosphatase [K22316; EC 3.1.26.4, 3.1.3.73]

Name of this pathway: DNA replication - Xylanimonas allomyrinae
KEGG pathway xyl03030
Class: Genetic Information Processing > Replication and repair
